UDP-N-acetyl-alpha-D-glucosamine biosynthesis in Halobacteroides halobius DSM 5150

Class: Nucleotide-sugar biosynthesis. Proteins placed by automatic annotation (unreviewed entries).

Sub-pathway: UDP-N-acetyl-alpha-D-glucosamine from N-acetyl-alpha-D-glucosamine 1-phosphate
Step 1 of 1: UDP-N-acetylglucosamine diphosphorylase (EC 2.7.7.23); glucosamine-1-phosphate N-acetyltransferase (EC 2.3.1.157). Genes: glmU (Halha_0098, L0K7L7)
  N-acetyl-alpha-D-glucosamine 1-phosphate + UTP + H(+) = UDP-N-acetyl-alpha-D-glucosamine + diphosphate [RHEA:13509]
  alpha-D-glucosamine 1-phosphate + acetyl-CoA = N-acetyl-alpha-D-glucosamine 1-phosphate + CoA + H(+) [RHEA:13725]
